Organism: Beta vulgaris
Source: MapMan bin assignment (PLAZA 5.0)

Genes assigned to this bin (1):
- EL10Ac2g03651

MapMan bin: RNA processing > organelle machinery > RNA modification > rRNA methylation > rRNA methyltransferase (CMAL)
Identifier: 16.11.3.2.1
Parent bin: RNA processing > organelle machinery > RNA modification > rRNA methylation
